A KEGG organism pathway
Organism: Eubacterium eligens (Prokaryotes > Bacteria > Clostridia > Lachnospira)
Genes are placed on KEGG's reference pathway by orthology. The organism may not use every step.

## Genes
* EUBELI_00013: 16S ribosomal RNA [K01977]
* EUBELI_00385: 16S ribosomal RNA [K01977]
* EUBELI_00695: 16S ribosomal RNA [K01977]
* EUBELI_00858: 16S ribosomal RNA [K01977]
* EUBELI_01968: 16S ribosomal RNA [K01977]
* EUBELI_00015: 23S ribosomal RNA [K01980]
* EUBELI_00389: 23S ribosomal RNA [K01980]
* EUBELI_00698: 23S ribosomal RNA [K01980]
* EUBELI_00862: 23S ribosomal RNA [K01980]
* EUBELI_01966: 23S ribosomal RNA [K01980]
* EUBELI_00014: 5S ribosomal RNA [K01985]
* EUBELI_00386: 5S ribosomal RNA [K01985]
* EUBELI_00696: 5S ribosomal RNA [K01985]
* EUBELI_00859: 5S ribosomal RNA [K01985]
* EUBELI_01967: 5S ribosomal RNA [K01985]
* EUBELI_00845: small subunit ribosomal protein S2 [K02967]
* EUBELI_00305: small subunit ribosomal protein S3 [K02982]
* EUBELI_00325: small subunit ribosomal protein S4 [K02986]
* EUBELI_00316: small subunit ribosomal protein S5 [K02988]
* EUBELI_01956: small subunit ribosomal protein S6 [K02990]
* EUBELI_00286: small subunit ribosomal protein S7 [K02992]
* EUBELI_00313: small subunit ribosomal protein S8 [K02994]
* EUBELI_00333: small subunit ribosomal protein S9 [K02996]
* EUBELI_00298: small subunit ribosomal protein S10 [K02946]
* EUBELI_00324: small subunit ribosomal protein S11 [K02948]
* EUBELI_00285: small subunit ribosomal protein S12 [K02950]
* EUBELI_00323: small subunit ribosomal protein S13 [K02952]
* EUBELI_00312: small subunit ribosomal protein S14 [K02954]
* EUBELI_00899: small subunit ribosomal protein S15 [K02956]
* EUBELI_01052: small subunit ribosomal protein S16 [K02959]
* EUBELI_00308: small subunit ribosomal protein S17 [K02961]
* EUBELI_01954: small subunit ribosomal protein S18 [K02963]
* EUBELI_00303: small subunit ribosomal protein S19 [K02965]
* EUBELI_01209: Hypothetical protein [K02968]
* EUBELI_00967: Hypothetical protein [K02970]
* EUBELI_00280: large subunit ribosomal protein L1 [K02863]
* EUBELI_00302: large subunit ribosomal protein L2 [K02886]
* EUBELI_00299: large subunit ribosomal protein L3 [K02906]
* EUBELI_00300: large subunit ribosomal protein L4 [K02926]
* EUBELI_00311: large subunit ribosomal protein L5 [K02931]
* EUBELI_00314: large subunit ribosomal protein L6 [K02933]
* EUBELI_01951: large subunit ribosomal protein L9 [K02939]
* EUBELI_00281: large subunit ribosomal protein L10 [K02864]
* EUBELI_00279: large subunit ribosomal protein L11 [K02867]
* EUBELI_00282: large subunit ribosomal protein L7/L12 [K02935]
* EUBELI_00332: large subunit ribosomal protein L13 [K02871]
* EUBELI_00309: large subunit ribosomal protein L14 [K02874]
* EUBELI_00318: large subunit ribosomal protein L15 [K02876]
* EUBELI_00306: large subunit ribosomal protein L16 [K02878]
* EUBELI_00327: large subunit ribosomal protein L17 [K02879]
* EUBELI_00315: large subunit ribosomal protein L18 [K02881]
* EUBELI_01049: large subunit ribosomal protein L19 [K02884]
* EUBELI_20496: large subunit ribosomal protein L20 [K02887]
* EUBELI_01017: large subunit ribosomal protein L21 [K02888]
* EUBELI_00304: large subunit ribosomal protein L22 [K02890]
* EUBELI_00301: large subunit ribosomal protein L23 [K02892]
* EUBELI_00310: large subunit ribosomal protein L24 [K02895]
* EUBELI_01015: large subunit ribosomal protein L27 [K02899]
* EUBELI_00956: Hypothetical protein [K02902]
* EUBELI_00307: Hypothetical protein [K02904]
* EUBELI_00317: Hypothetical protein [K02907]
* EUBELI_01445: large subunit ribosomal protein L31 [K02909]
* EUBELI_00276: Hypothetical protein [K02913]
* EUBELI_02070: Hypothetical protein [K02914]
* EUBELI_20497: Hypothetical protein [K02916]

Name of this pathway: Ribosome - Eubacterium eligens
KEGG pathway eel03010
Class: Genetic Information Processing > Translation
